Organism: Salvia bowleyana
Source: MapMan bin assignment (PLAZA 5.0)

Genes assigned to this bin (2):
- SalBow3G4655
- SalBow3G2334

MapMan bin: Photosynthesis > photophosphorylation > linear electron flow > ferredoxin-NADP reductase (FNR) activity > FNR membrane-tethering > FNR-recruitment protein (TROL)
Identifier: 1.1.5.2.2.1
Parent bin: Photosynthesis > photophosphorylation > linear electron flow > ferredoxin-NADP reductase (FNR) activity > FNR membrane-tethering
